Murein Recycling in Marinobacterium rhizophilum DSM 18822
Subsystem of EMBL GEMs Marinobacterium rhizophilum DSM 18822, a genome-scale metabolic model of Marinobacterium rhizophilum DSM 18822. It holds 27 reactions and 20 genes.
The model file names no subsystems; reactions are grouped by the subsystem or pathway that their identifiers have in BiGG, VMH, KEGG or MetaCyc, so a group may be only a fragment of its pathway.

- D-Alanyl-D-alanine + H2O → 2 D-Alanine in the cytosol. D-alanine-D-alanine dipeptidase (EC 3.4.13.22), encoded by WP_020679364.1.
- H2O + Two disacharide linked murein units, pentapeptide crosslinked tetrapeptide (A2pm->D-ala) (middle of chain) → Two linked disacharide pentapeptide and tetrapeptide murein units (uncrosslinked, middle of chain) in the periplasm. Murein D,D-endopeptidase (murein5px4p) (periplasm), encoded by WP_020680454.1 or WP_020680734.1 or WP_020682370.1.
- H2O + Three disacharide linked murein units (tetrapeptide crosslinked tetrapeptide (A2pm->D-ala) & tetrapeptide corsslinked tetrapeptide (A2pm->D-ala)) (middle of chain) → Three disacharide linked murein units (tetrapeptide crosslinked tetrapeptide (A2pm->D-ala), one uncrosslinked tetrapaptide) (middle of chain) in the periplasm. Murein D,D-endopeptidase (murein4px4px4p) (periplasm), encoded by WP_020680454.1 or WP_020680734.1 or WP_020682370.1.
- Three disacharide linked murein units (tetrapeptide crosslinked tetrapeptide (A2pm->D-ala), one uncrosslinked tetrapaptide) (middle of chain) → N-Acetyl-D-glucosamine(anhydrous)N-Acetylmuramyl-tetrapeptide + Two disacharide linked murein units, tetrapeptide corsslinked tetrapeptide (A2pm->D-ala) (middle of chain) in the periplasm. Murein lytic transglycosylase (murein4px4p4p) (periplasm), encoded by WP_020679773.1 or WP_020680452.1 or WP_020681651.1 or WP_020682879.1 or WP_083928354.1.
- N-Acetyl-D-glucosamine(anhydrous)N-Acetylmuramyl-tetrapeptide + H2O → L-alanine-D-glutamate-meso-2,6-diaminoheptanedioate-D-alanine + N-Acetyl-D-glucosamine(anhydrous)N-Acetylmuramic acid in the periplasm. N-Acetyl-D-glucosamine(anhydrous)N-Acetylmuramyl-tetrapeptide amidase (periplasm), encoded by WP_020683737.1.
- N-Acetyl-D-glucosamine(anhydrous)N-Acetylmuramic acid [periplasm] + H+ [periplasm] → N-Acetyl-D-glucosamine(anhydrous)N-Acetylmuramic acid [cytosol] + H+ [cytosol]. GlcNAc-anhMurNAc transport in via proton symport (periplasm), encoded by WP_020683135.1.
- N-Acetyl-D-glucosamine(anhydrous)N-Acetylmuramic acid + H2O → N-Acetyl-D-glucosamine + 1,6-anhydrous-N-Acetylmuramate in the cytosol. N-Acetyl-D-glucosamine(anhydrous)N-Acetylmuramyl beta -1,4-N-acetylglucosaminidase, encoded by WP_020679762.1.
- N-Acetyl-D-glucosamine + ATP → N-Acetyl-D-glucosamine 6-phosphate + ADP + H+ in the cytosol. N-acetylglucosamine kinase (EC 2.7.1.59), no gene assigned.
- 1,6-anhydrous-N-Acetylmuramate + ATP + H2O → N-acetylmuramate 6-phosphate + ADP + H+ in the cytosol. 1,6-anhydrous-N-Acetylmuramate kinase, encoded by WP_040880311.1.
- N-Acetyl-D-glucosamine(anhydrous)N-Acetylmuramyl-tetrapeptide [periplasm] + H+ [periplasm] → N-Acetyl-D-glucosamine(anhydrous)N-Acetylmuramyl-tetrapeptide [cytosol] + H+ [cytosol]. GlcNAc-anhMurNAc tetrapeptide transport in via proton symport (periplasm), encoded by WP_020683135.1.
- N-Acetyl-D-glucosamine(anhydrous)N-Acetylmuramyl-tetrapeptide + H2O → L-alanine-D-glutamate-meso-2,6-diaminoheptanedioate-D-alanine + N-Acetyl-D-glucosamine(anhydrous)N-Acetylmuramic acid in the cytosol. N-Acetyl-D-glucosamine(anhydrous)N-Acetylmuramyl-tetrapeptide amidase, encoded by WP_020683284.1.
- L-alanine-D-glutamate-meso-2,6-diaminoheptanedioate-D-alanine + ATP + UDP-N-acetylmuramate → ADP + H+ + Phosphate + UDP-N-acetylmuramoyl-L-alanyl-D-gamma-glutamyl-meso-2,6-diaminopimelate-D-alanine in the cytosol. UDP-N-acetylmuramate:L-alanyl-gamma-D-glutamyl-meso-diaminopimelate-D-alanine ligase, encoded by WP_020683065.1.
- H2O + UDP-N-acetylmuramoyl-L-alanyl-D-gamma-glutamyl-meso-2,6-diaminopimelate-D-alanine → D-Alanine + UDP-N-acetylmuramoyl-L-alanyl-D-gamma-glutamyl-meso-2,6-diaminopimelate in the cytosol. UDP-N-acetylmuramoyl-L-alanyl-D-gamma-glutamyl-meso-2,6-diaminopimelate-D-alanine L,D-carboxypeptidase, no gene assigned.
- N-Acetyl-D-glucosamine(anhydrous)N-Acetylmuramyl-tetrapeptide + H2O → N-Acetyl-D-glucosamine + 1,6-anhydrous-N-Acetylmuramyl-tetrapeptide in the cytosol. N-Acetyl-D-glucosamine(anhydrous)N-Acetylmuramyl-tetrapeptide beta -1,4-N-acetylglucosaminidase, encoded by WP_020679762.1.
- 1,6-anhydrous-N-Acetylmuramyl-tetrapeptide + H2O → L-alanine-D-glutamate-meso-2,6-diaminoheptanedioate-D-alanine + 1,6-anhydrous-N-Acetylmuramate in the cytosol. Anhydrous-N-Acetylmuramyl-tetrapeptide amidase, encoded by WP_020683284.1.
- H2O + Two disacharide linked murein units, tetrapeptide corsslinked tetrapeptide (A2pm->D-ala) (middle of chain) → Two linked disacharide tetrapeptide murein units (uncrosslinked, middle of chain) in the periplasm. Murein D,D-endopeptidase (murein4px4p) (periplasm), encoded by WP_020680454.1 or WP_020680734.1 or WP_020682370.1.
- Two linked disacharide tetrapeptide murein units (uncrosslinked, middle of chain) → 2 N-Acetyl-D-glucosamine(anhydrous)N-Acetylmuramyl-tetrapeptide in the periplasm. Murein lytic transglycosylase (murein4p4p) (periplasm), encoded by WP_020679773.1 or WP_020680452.1 or WP_020681651.1 or WP_020682879.1 or WP_083928354.1.
- H2O + Two disacharide linked murein units, pentapeptide corsslinked tripeptide (A2pm->A2pm) (middle of chain) → Two linked disacharide pentapeptide and tripeptide murein units (uncrosslinked, middle of chain) in the periplasm. Murein L,D-endopeptidase (murein5px3p) (periplasm), encoded by WP_020679796.1 or WP_020679920.1 or WP_020681116.1 or WP_020683600.1 or WP_026291709.1.
- Two linked disacharide tetrapeptide and tripeptide murein units (uncrosslinked, middle of chain) → N-Acetyl-D-glucosamine(anhydrous)N-Acetylmuramyl-tripeptide + N-Acetyl-D-glucosamine(anhydrous)N-Acetylmuramyl-tetrapeptide in the periplasm. Murein lytic transglycosylase (murein4p3p) (periplasm), encoded by WP_020679773.1 or WP_020680452.1 or WP_020681651.1 or WP_020682879.1 or WP_083928354.1.
- N-Acetyl-D-glucosamine(anhydrous)N-Acetylmuramyl-tripeptide + H2O → L-alanine-D-glutamate-meso-2,6-diaminoheptanedioate + N-Acetyl-D-glucosamine(anhydrous)N-Acetylmuramic acid in the periplasm. N-Acetyl-D-glucosamine(anhydrous)N-Acetylmuramyl-tripeptide amidase (periplasm), encoded by WP_020683737.1.
- ATP [cytosol] + H2O [cytosol] + L-alanine-D-glutamate-meso-2,6-diaminoheptanedioate [periplasm] → L-alanine-D-glutamate-meso-2,6-diaminoheptanedioate [cytosol] + ADP [cytosol] + H+ [cytosol] + Phosphate [cytosol]. Tripeptide (LalaDgluMdap) transport via ABC system (periplasm), no gene assigned.
- L-alanine-D-glutamate-meso-2,6-diaminoheptanedioate + ATP + UDP-N-acetylmuramate → ADP + H+ + Phosphate + UDP-N-acetylmuramoyl-L-alanyl-D-gamma-glutamyl-meso-2,6-diaminopimelate in the cytosol. UDP-N-acetylmuramate:L-alanyl-gamma-D-glutamyl-meso-diaminopimelate ligase, encoded by WP_020683065.1.
- N-Acetyl-D-glucosamine(anhydrous)N-Acetylmuramyl-tripeptide [periplasm] + H+ [periplasm] → N-Acetyl-D-glucosamine(anhydrous)N-Acetylmuramyl-tripeptide [cytosol] + H+ [cytosol]. GlcNAc-anhMurNAc tripeptide transport in via proton symport (periplasm), encoded by WP_020683135.1.
- N-Acetyl-D-glucosamine(anhydrous)N-Acetylmuramyl-tripeptide + H2O → L-alanine-D-glutamate-meso-2,6-diaminoheptanedioate + N-Acetyl-D-glucosamine(anhydrous)N-Acetylmuramic acid in the cytosol. N-Acetyl-D-glucosamine(anhydrous)N-Acetylmuramyl-tripeptide amidase, encoded by WP_020683284.1.
- N-Acetyl-D-glucosamine(anhydrous)N-Acetylmuramyl-tripeptide + H2O → N-Acetyl-D-glucosamine + 1,6-anhydrous-N-Acetylmuramyl-tripeptide in the cytosol. N-Acetyl-D-glucosamine(anhydrous)N-Acetylmuramyl-tripeptide beta -1,4-N-acetylglucosaminidase, encoded by WP_020679762.1.
- 1,6-anhydrous-N-Acetylmuramyl-tripeptide + H2O → L-alanine-D-glutamate-meso-2,6-diaminoheptanedioate + 1,6-anhydrous-N-Acetylmuramate in the cytosol. Anhydrous-N-Acetylmuramyl-tripeptide amidase, encoded by WP_020683284.1.
- Two linked disacharide tripeptide murein units (uncrosslinked, middle of chain) → 2 N-Acetyl-D-glucosamine(anhydrous)N-Acetylmuramyl-tripeptide in the periplasm. Murein lytic transglycosylase (murein3p3p) (periplasm), encoded by WP_020679773.1 or WP_020680452.1 or WP_020681651.1 or WP_020682879.1 or WP_083928354.1.

Genes: WP_020683284.1, WP_020683737.1, WP_020679762.1, WP_020683135.1, WP_020679364.1, WP_040880311.1, WP_020680454.1, WP_020680734.1, WP_020682370.1, WP_020679796.1, WP_020679920.1, WP_020681116.1, WP_020683600.1, WP_026291709.1, WP_020679773.1, WP_020680452.1, WP_020681651.1, WP_020682879.1, WP_083928354.1, WP_020683065.1